5-phospho-alpha-D-ribose 1-diphosphate biosynthesis in Pararhodobacter oceanensis

Class: Metabolic intermediate biosynthesis. Proteins placed by automatic annotation (unreviewed entries).

Sub-pathway: 5-phospho-alpha-D-ribose 1-diphosphate from D-ribose 5-phosphate (route I)
Step 1 of 1: ribose-phosphate diphosphokinase (EC 2.7.6.1). Genes: prs (DDE20_06930, A0A2T8HWL9)
  D-ribose 5-phosphate + ATP = 5-phospho-alpha-D-ribose 1-diphosphate + AMP + H(+) [RHEA:15609]

Not placed at a step:
Member: phosphopentomutase (EC 5.4.2.7). Genes: deoB (DDE20_08545, A0A2T8HUK3)
  alpha-D-ribose 1-phosphate = D-ribose 5-phosphate [RHEA:18793]
  2-deoxy-alpha-D-ribose 1-phosphate = 2-deoxy-D-ribose 5-phosphate [RHEA:27658]
